Asparagine biosynthesis in Pleomorphomonas SM30

Genome GCA_003966995.1 (Alphaproteobacteria); 1 of 2 orthologous groups present.

- AsnB, Asparagine synthetase B (glutamine-hydrolyzing) (COG0367; EC 6.3.5.4): OHA_1_00108 (BBE70544.1, 640 aa), OHA_1_00178 (BBE70614.1, 610 aa), OHA_1_00596 (BBE71026.1, 634 aa), OHA_1_01583 (BBE71997.1, 619 aa), OHA_1_01810 (BBE72221.1, 630 aa), OHA_1_02512 (BBE72913.1, 599 aa), OHA_1_03859 (BBE74229.1, 648 aa)
Not found in this genome: AsnA (COG2502)
